One subsystem of EMBL GEMs Riemerella columbina DSM 16469, a genome-scale metabolic model of Riemerella columbina DSM 16469: 3 reactions and 2 genes.
The model file names no subsystems; reactions are grouped by the subsystem or pathway that their identifiers have in BiGG, VMH, KEGG or MetaCyc, so a group may be only a fragment of its pathway.

- L-2-Amino-3-oxobutanoate + CoA => Acetyl-CoA + Glycine in the cytosol. Glycine C acetyltransferase  irreversible (EC 2.3.1.37), encoded by WP_018674904.1.
- L-Allo-threonine => Acetaldehyde + Glycine in the cytosol. L-allo-Threonine Aldolase (EC 4.1.2.5), encoded by WP_018675810.1.
- L-Threonine => Acetaldehyde + Glycine in the cytosol. Threonine aldolase (EC 4.1.2.5), encoded by WP_018675810.1.

Genes: WP_018674904.1, WP_018675810.1

Subsystem: Glycine, serine, alanine, and threonine metabolism